Organism: Methanosarcina flavescens. Proteins placed by automatic annotation (unreviewed entries).

Sub-pathway: chorismate from D-erythrose 4-phosphate and phosphoenolpyruvate
Step 3 of 7: 3-dehydroquinate dehydratase (EC 4.2.1.10). Genes: aroD (AOB57_008135, A0A660HSE5)
  3-dehydroquinate = 3-dehydroshikimate + H2O [RHEA:21096]
Step 4 of 7: shikimate dehydrogenase (NADP(+)) (EC 1.1.1.25). Genes: aroE (AOB57_008140, A0A660HSE7)
  shikimate + NADP(+) = 3-dehydroshikimate + NADPH + H(+) [RHEA:17737]
Step 5 of 7: shikimate kinase (EC 2.7.1.71). Genes: aroK (AOB57_012290, A0A660HVH7)
  shikimate + ATP = 3-phosphoshikimate + ADP + H(+) [RHEA:13121]
Step 6 of 7: 3-phosphoshikimate 1-carboxyvinyltransferase (EC 2.5.1.19). Genes: aroA (AOB57_007345, A0A660HS44)
  3-phosphoshikimate + phosphoenolpyruvate = 5-O-(1-carboxyvinyl)-3-phosphoshikimate + phosphate [RHEA:21256]
Step 7 of 7: chorismate synthase (EC 4.2.3.5). Genes: aroC (AOB57_005545, A0A660HR74)
  5-O-(1-carboxyvinyl)-3-phosphoshikimate = chorismate + phosphate [RHEA:21020]

Pathway: chorismate biosynthesis (metabolic intermediate biosynthesis) in Methanosarcina flavescens.
